Glycolysis in Methanobrevibacter smithii ATCC 35061

Class: Carbohydrate degradation. Proteins placed by automatic annotation (unreviewed entries).

Sub-pathway: pyruvate from D-glyceraldehyde 3-phosphate
Step 2 of 5: phosphoglycerate kinase (EC 2.7.2.3). Genes: pgk (Msm_0918, A5ULP5)
  (2R)-3-phosphoglycerate + ATP = (2R)-3-phospho-glyceroyl phosphate + ADP [RHEA:14801]
Step 3 of 5: phosphoglycerate mutase (2,3-diphosphoglycerate-dependent) (EC 5.4.2.11); phosphoglycerate mutase (2,3-diphosphoglycerate-independent) (EC 5.4.2.12). Genes: Msm_0153 (A5UJI0)
  (2R)-2-phosphoglycerate = (2R)-3-phosphoglycerate [RHEA:15901]

Not placed at a step:
Other members. Genes: Msm_1435 (A5UN62)
